Glycolysis / Gluconeogenesis in Alteromonas confluentis KCTC 42603
Subsystem of EMBL GEMs Alteromonas confluentis KCTC 42603, a genome-scale metabolic model of Alteromonas confluentis KCTC 42603. It holds 23 reactions and 31 genes.
The model file names no subsystems; reactions are grouped by the subsystem or pathway that their identifiers have in BiGG, VMH, KEGG or MetaCyc, so a group may be only a fragment of its pathway.

reaction | equation | compartment | EC | gene rule | PMID
ALCD2y: Alcohol dehydrogenase (ethanol, NADP) | Ethanol + Nicotinamide adenine dinucleotide phosphate ⇌ Acetaldehyde + H+ + Nicotinamide adenine dinucleotide phosphate - reduced | cytosol | 1.1.1.1, 1.1.1.184, 1.1.1.2 | WP_070126629.1 or WP_070127239.1 | -
ENO: Enolase | D-Glycerate 2-phosphate ⇌ H2O + Phosphoenolpyruvate | cytosol | 4.2.1.11 | WP_070127199.1 | -
PYK: Pyruvate kinase | ADP + H+ + Phosphoenolpyruvate → ATP + Pyruvate | cytosol | 2.7.1.40 | WP_070123231.1 or WP_070124252.1 | -
LDH_L: L-lactate dehydrogenase | L-Lactate + Nicotinamide adenine dinucleotide ⇌ H+ + Nicotinamide adenine dinucleotide - reduced + Pyruvate | cytosol | 1.1.1.27 | WP_070127307.1 | -
PDH: Pyruvate dehydrogenase | Coenzyme A + Nicotinamide adenine dinucleotide + Pyruvate → Acetyl-CoA + CO2 + Nicotinamide adenine dinucleotide - reduced | cytosol | 2.3.1.12 | WP_070125049.1 and WP_070125050.1 and WP_070125051.1 | -
POR_syn: Pyruvate-ferredoxin oxidoreductase | Coenzyme A + Pyruvate + 2 Oxidized ferredoxin → Acetyl-CoA + CO2 + H+ + 2 Reduced ferredoxin | cytosol | 1.2.7.1, 1.2.7.11 | - | -
PPS: Phosphoenolpyruvate synthase | ATP + H2O + Pyruvate → AMP + 2 H+ + Phosphoenolpyruvate + Phosphate | cytosol | 2.7.9.2 | WP_070126185.1 | -
HEX1: Hexokinase (D-glucose:ATP) | ATP + D-Glucose → ADP + D-Glucose 6-phosphate + H+ | cytosol | 2.7.1.2 | WP_070124244.1 or WP_070126715.1 | -
PGI: Glucose-6-phosphate isomerase | D-Glucose 6-phosphate ⇌ D-Fructose 6-phosphate | cytosol | 5.3.1.9 | WP_070124922.1 | -
PFK: Phosphofructokinase | ATP + D-Fructose 6-phosphate → ADP + D-Fructose 1,6-bisphosphate + H+ | cytosol | 2.7.1.11 | WP_070124037.1 | -
FBA: Fructose-bisphosphate aldolase | D-Fructose 1,6-bisphosphate ⇌ Dihydroxyacetone phosphate + Glyceraldehyde 3-phosphate | cytosol | 4.1.2.13 | WP_070127506.1 | -
TPI: Triose-phosphate isomerase | Dihydroxyacetone phosphate ⇌ Glyceraldehyde 3-phosphate | cytosol | 5.3.1.1 | WP_070124168.1 | -
GAPD: Glyceraldehyde-3-phosphate dehydrogenase | Glyceraldehyde 3-phosphate + Nicotinamide adenine dinucleotide + Phosphate ⇌ 3-Phospho-D-glyceroyl phosphate + H+ + Nicotinamide adenine dinucleotide - reduced | cytosol | 1.2.1.59 | WP_070124221.1 or WP_070124233.1 | -
PGK: Phosphoglycerate kinase | 3-Phospho-D-glycerate + ATP ⇌ 3-Phospho-D-glyceroyl phosphate + ADP | cytosol | 2.7.2.3 | WP_070127507.1 | -
FBP: Fructose-bisphosphatase | D-Fructose 1,6-bisphosphate + H2O → D-Fructose 6-phosphate + Phosphate | cytosol | 3.1.3.11 | WP_070125828.1 or WP_083273191.1 | -
PEPCK_re: PEPCK re | GTP + Oxaloacetate → CO2 + GDP + Phosphoenolpyruvate | cytosol | 4.1.1.32 | WP_070124577.1 | -
PGM: Phosphoglycerate mutase | D-Glycerate 2-phosphate ⇌ 3-Phospho-D-glycerate | cytosol | 5.4.2.12 | WP_070123416.1 or WP_070127349.1 or WP_083273003.1 | -
GLBRAN2: 1,4-alpha-glucan branching enzyme (glycogen -> bglycogen) | Glycogen → Branching glycogen | cytosol | 2.4.1.18 | WP_070124229.1 | -
GLCP2: Glycogen phosphorylase | Branching glycogen + Phosphate → D-Glucose 1-phosphate | cytosol | 2.4.1.1 | WP_070123552.1 | -
GLGC: Glucose-1-phosphate adenylyltransferase | ATP + D-Glucose 1-phosphate + H+ → ADPglucose + Diphosphate | cytosol | 2.7.7.27 | WP_070123281.1 | -
GLCS1: Glycogen synthase (ADPGlc) | ADPglucose → ADP + Glycogen + H+ | cytosol | 2.4.1.21 | WP_070125106.1 or WP_083273128.1 | -
GLCP: Glycogen phosphorylase | Glycogen + Phosphate → D-Glucose 1-phosphate | cytosol | - | WP_070123552.1 or WP_070124229.1 | -
GLDBRAN2: Glycogen debranching enzyme (bglycogen -> glycogen) | Branching glycogen → Glycogen | cytosol | 2.4.1.18 | WP_070124227.1 | -

Genes: WP_070126629.1, WP_070127239.1, WP_070127199.1, WP_070127506.1, WP_070125828.1, WP_083273191.1, WP_070124221.1, WP_070124233.1, WP_070124229.1, WP_070123552.1, WP_070125106.1, WP_083273128.1, WP_070124227.1, WP_070123281.1, WP_070124244.1, WP_070126715.1, WP_070127307.1, WP_070125049.1, WP_070125050.1, WP_070125051.1, WP_070124577.1, WP_070124037.1, WP_070124922.1, WP_070127507.1, WP_070123416.1, WP_070127349.1, WP_083273003.1, WP_070126185.1, WP_070123231.1, WP_070124252.1, WP_070124168.1